CMP-3-deoxy-D-manno-octulosonate biosynthesis in Flagellimonas maritima

Class: Nucleotide-sugar biosynthesis. Proteins placed by automatic annotation (unreviewed entries).

Sub-pathway: CMP-3-deoxy-D-manno-octulosonate from 3-deoxy-D-manno-octulosonate and CTP
Step 1 of 1: 3-deoxy-manno-octulosonate cytidylyltransferase (EC 2.7.7.38). Genes: kdsB (HME9304_02709, A0A2Z4LV94)
  3-deoxy-alpha-D-manno-oct-2-ulosonate + CTP = CMP-3-deoxy-beta-D-manno-octulosonate + diphosphate [RHEA:23448]
